EMBL GEMs Sphingomonas mali NBRC 15500: Putative Transporters
Organism: Sphingomonas mali NBRC 15500
3 reactions and 2 genes.
The model file names no subsystems; reactions are grouped by the subsystem or pathway that their identifiers have in BiGG, VMH, KEGG or MetaCyc, so a group may be only a fragment of its pathway.

- D-Glucarate [extracellular space] + H+ [extracellular space] ⇌ D-Glucarate [cytosol] + H+ [cytosol]. D-glucarate transport via proton symport, reversible, encoded by WP_066817200.1.
- 3-hydroxycinnamic acid [extracellular space] + H+ [extracellular space] ⇌ 3-hydroxycinnamic acid [cytosol] + H+ [cytosol]. 3-hydroxycinnamic acid transport via proton symport, reversible, encoded by WP_066820127.1.
- 3-(3-hydroxy-phenyl)propionate [extracellular space] + H+ [extracellular space] ⇌ 3-(3-hydroxy-phenyl)propionate [cytosol] + H+ [cytosol]. 3-(3-hydroxyphenyl)propionate transport via proton symport, reversible, encoded by WP_066820127.1.

Genes: WP_066817200.1, WP_066820127.1